A KEGG organism pathway
Organism: Tardibacter chloracetimidivorans (Prokaryotes > Bacteria > Alphaproteobacteria > Tardibacter)
Derived from the reference map by orthology, which does not show that the pathway is active here.

Reactions
- Androstenedione => Androsta-1,4-diene-3,17-dione. Androstenedione + Acceptor <=> Androsta-1,4-diene-3,17-dione + Reduced acceptor (R09884, EC 1.3.99.4). Catalysed by 3-oxosteroid 1-dehydrogenase: BSL82_04290.
- Androsta-1,4-diene-3,17-dione => 9alpha-Hydroxyandrosta-1,4-diene-3,17-dione. Androsta-1,4-diene-3,17-dione + 2 Reduced ferredoxin + 2 H+ + Oxygen <=> 9alpha-Hydroxyandrosta-1,4-diene-3,17-dione + 2 Oxidized ferredoxin + H2O (R09860, EC 1.14.15.30). Catalysed by 3-ketosteroid 9alpha-monooxygenase subunit A: BSL82_11680, BSL82_11870.
- 3-Hydroxy-9,10-secoandrosta-1,3,5(10)-triene-9,17-dione => 3,4-Dihydroxy-9,10-secoandrosta-1,3,5(10)-triene-9,17-dione. 3-Hydroxy-9,10-secoandrosta-1,3,5(10)-triene-9,17-dione + Reduced FMN + Oxygen <=> 3,4-Dihydroxy-9,10-secoandrosta-1,3,5(10)-triene-9,17-dione + FMN + H2O (R09819, EC 1.14.14.12). Catalysed by 3-hydroxy-9,10-secoandrosta-1,3,5(10)-triene-9,17-dione monooxygenase: BSL82_17410; 3-hydroxy-9,10-secoandrosta-1,3,5(10)-triene-9,17-dione monooxygenase reductase component: BSL82_17415.
- Testosterone => Androstenedione. Testosterone + NAD+ <=> Androstenedione + NADH + H+ (R01836, EC 1.1.1.51). Catalysed by 3(or 17)beta-hydroxysteroid dehydrogenase: BSL82_14320, BSL82_07570, BSL82_07605.
- Testosterone => Androstenedione. Testosterone + NADP+ <=> Androstenedione + NADPH + H+ (R01838, EC 1.1.1.51). Catalysed by 3(or 17)beta-hydroxysteroid dehydrogenase: BSL82_14320, BSL82_07570, BSL82_07605.
- Epiandrosterone => 5alpha-Androstane-3,17-dione. Epiandrosterone + NAD+ <=> 5alpha-Androstane-3,17-dione + NADH + H+ (R09956, EC 1.1.1.51). Catalysed by 3(or 17)beta-hydroxysteroid dehydrogenase: BSL82_14320, BSL82_07570, BSL82_07605.
- Dehydroepiandrosterone => 5-Androstene-3,17-dione. Dehydroepiandrosterone + NAD+ <=> 5-Androstene-3,17-dione + NADH + H+ (R09957, EC 1.1.1.51). Catalysed by 3(or 17)beta-hydroxysteroid dehydrogenase: BSL82_14320, BSL82_07570, BSL82_07605.

This pathway is Steroid degradation - Tardibacter chloracetimidivorans.
KEGG pathway sphj00984
Class: Metabolism > Xenobiotics biodegradation and metabolism
